1-deoxy-D-xylulose 5-phosphate biosynthesis in Schaedlerella arabinosiphila

Class: Metabolic intermediate biosynthesis. Proteins placed by automatic annotation (unreviewed entries).

Sub-pathway: 1-deoxy-D-xylulose 5-phosphate from D-glyceraldehyde 3-phosphate and pyruvate
Step 1 of 1: 1-deoxy-D-xylulose-5-phosphate synthase (EC 2.2.1.7). Genes: dxs (EBB54_10775, A0A426DRB5)
  D-glyceraldehyde 3-phosphate + pyruvate + H(+) = 1-deoxy-D-xylulose 5-phosphate + CO2 [RHEA:12605]
